# Biosynthesis of unsaturated fatty acids - Cobetia marina
KEGG pathway cmai01040
Organism: Cobetia marina (Prokaryotes > Bacteria > other Gammaproteobacteria > Cobetia)
The steps and any description are KEGG's general ones. This genome's genes are matched to them by orthology.
Class: Metabolism > Lipid metabolism

Reactions
  Palmitoyl-CoA => Hexadecanoic acid. Palmitoyl-CoA + H2O <=> CoA + Hexadecanoic acid (R01274, EC 3.1.2.2, 3.1.2.20, 3.1.2.-). Catalysed by acyl-CoA thioesterase I: BFX80_04245; acyl-CoA thioesterase II: BFX80_02325; acyl-CoA thioesterase: BFX80_00100.
